Prephenate biosynthesis in Cylindrobasidium torrendii FP15055 ss-10

Class: Metabolic intermediate biosynthesis. Proteins placed by automatic annotation (unreviewed entries).

Sub-pathway: prephenate from chorismate
Step 1 of 1: chorismate mutase (EC 5.4.99.5). Genes: CYLTODRAFT_420321 (A0A0D7BIH5)
  chorismate = prephenate [RHEA:13897]
